Organism: Rattus norvegicus (translated from human by orthology)
Evidence: text mining, prediction, high-throughput screens or automatic expansion of pathway diagrams; not curated as such by hand

Text-mined or predicted regulation:
- Transcription factors without a cited paper, each regulates transcription of [this gene product]: A0A8I5ZMQ8, E2f4, Egr1, Ets1, Fos, Gata2 [PAZAR, DoRothEA confidence D]; Sp4 [ReMap, DoRothEA confidence D]

Target: Letm2
Identifier: A0A8I5ZTW7